NAD biosynthesis in Skermania piniformis DSM 43998

Genome GCF_019285775.1 (Actinomycetota); 6 of 9 orthologous groups present.

- NadB, Aspartate oxidase (COG0029; EC 1.4.3.16): KV203_RS07300 (WP_066473241.1, 516 aa)
- NadA, Quinolinate synthase (COG0379; EC 2.5.1.72): KV203_RS07295 (WP_066473308.1, 347 aa)
- NadC, Nicotinate-nucleotide pyrophosphorylase (COG0157; EC 2.4.2.19): KV203_RS07305 (WP_066473244.1, 286 aa)
- NadD, Nicotinate mononucleotide adenylyltransferase (COG1057; EC 2.7.7.18): KV203_RS06000 (WP_066469076.1, 218 aa)
- NadE, NAD+ synthase (COG0171; EC 6.3.1.5): KV203_RS00850 (WP_066474621.1, 696 aa)
- PncC, Nicotinamide mononucleotide deamidase (COG1546; EC 3.5.1.42): KV203_RS11555 (WP_066470783.1, 174 aa)
Not found in this genome: PncB (COG1488), NadR (COG1056), NadR3 (COG3172)
